Thiamine metabolism in Lactobacillus kitasatonis
Subsystem of Lactobacillus_kitasatonis_MAG_01_testmultiplegenomes (TheMEMOLab/SalmonMicrobialGenomeAtlas_SMGA), a genome-scale metabolic model of Lactobacillus kitasatonis. It holds 3 reactions and 2 genes.

reaction | equation | compartment | EC | gene rule | PMID
hydroxymethylpyrimidine kinase (ATP) | 4-Amino-5-hydroxymethyl-2-methylpyrimidine + ATP => 4-Amino-2-methyl-5-phosphomethylpyrimidine + ADP + H+ | cytosol | 2.7.1.49 | Lactobacillus_kitasatonis_MAG_01__testmultiplegenomes.RAST.CDS.1343 or Lactobacillus_kitasatonis_MAG_01__testmultiplegenomes.RAST.CDS.1343 | -
phosphomethylpyrimidine kinase | 4-Amino-2-methyl-5-phosphomethylpyrimidine + ATP => 2-Methyl-4-amino-5-hydroxymethylpyrimidine diphosphate + ADP | cytosol | 2.7.4.7 | Lactobacillus_kitasatonis_MAG_01__testmultiplegenomes.RAST.CDS.1343 | -
Thiamin Pyrophosphokinase (Ec 2.7.6.2) | ATP + Thiamin => AMP + H+ + Thiamine diphosphate | cytosol | 2.7.6.2 | Lactobacillus_kitasatonis_MAG_01__testmultiplegenomes.RAST.CDS.1069 | -